[NiFe] hydrogenase maturation in Mycobacterium shinjukuense

Class: Protein modification. Proteins placed by automatic annotation (unreviewed entries).

Member. Genes: hypF (MSHI_22080, A0A7I7MR74)
  C-terminal L-cysteinyl-[HypE protein] + carbamoyl phosphate + ATP + H2O = C-terminal S-carboxamide-L-cysteinyl-[HypE protein] + AMP + phosphate + diphosphate + H(+) [RHEA:55636]
